Streptomycin biosynthesis - Prauserella marina
KEGG pathway pmad00521
Organism: Prauserella marina (Prokaryotes > Bacteria > Actinomycetota > Prauserella)
The steps and any description are KEGG's general ones. This genome's genes are matched to them by orthology.
Class: Metabolism > Biosynthesis of other secondary metabolites

Streptomycin is an aminocyclitol-aminoglycoside antibiotic produced by Streptomyces griseus. Streptomycin consists of aminocyclitol (streptidine), 6-deoxyhexose (streptose), and N-methyl-L-glucosamine moieties, which are formed by independent biosynthetic pathways. All of the moieties are derived from D-glucose. The streptidine moiety is synthesized via myo-inositol, which is then oxidized at C-1 and transaminated to give scyllo-inosamine. After phosphorylation, the compound is transamidinated by arginine. The same procedure is repeated at the C-3 position. The streptose moiety is made from D-glucose via a dTDP-glucose pathway. The exact biosynthetic route for the N-methyl-L-glucosamine moiety is unknown, though the biosynthetic gene cluster have been proposed.

## dTDP-L-Rha biosynthesis, Glc-1P => dTDP-L-Rha (module M00793, complete in this genome)
1) D-Glucose 1-phosphate => dTDP-glucose. dTTP + D-Glucose 1-phosphate <=> Diphosphate + dTDP-glucose (R02328, EC 2.7.7.24). Catalysed by glucose-1-phosphate thymidylyltransferase: BAY61_02380.
2) dTDP-glucose => dTDP-4-oxo-6-deoxy-D-glucose. dTDP-glucose <=> dTDP-4-oxo-6-deoxy-D-glucose + H2O (R06513, EC 4.2.1.46). Catalysed by dTDP-glucose 4,6-dehydratase: BAY61_03905.
3) dTDP-4-oxo-6-deoxy-D-glucose <=> dTDP-4-dehydro-beta-L-rhamnose (R06514, EC 5.1.3.13). Catalysed by dTDP-4-dehydrorhamnose 3,5-epimerase: BAY61_02300.
4) dTDP-4-dehydro-beta-L-rhamnose => dTDP-L-rhamnose. dTDP-L-rhamnose + NADP+ <=> dTDP-4-dehydro-beta-L-rhamnose + NADPH + H+ (R02777, EC 1.1.1.133). Catalysed by dTDP-4-dehydrorhamnose reductase: BAY61_03910.

## Further reactions
- D-Glucose 6-phosphate <=> 1D-myo-Inositol 3-phosphate (R07324, EC 5.5.1.4). Catalysed by myo-inositol-1-phosphate synthase: BAY61_08195, BAY61_31415.
- 1D-myo-Inositol 3-phosphate => myo-Inositol. 1D-myo-Inositol 3-phosphate + H2O <=> myo-Inositol + Orthophosphate (R01187, EC 3.1.3.25). Catalysed by myo-inositol-1(or 4)-monophosphatase: BAY61_11160, BAY61_25840.
- D-Glucose => D-Glucose 6-phosphate. ATP + D-Glucose <=> ADP + D-Glucose 6-phosphate (R00299, EC 2.7.1.2). Catalysed by glucokinase: BAY61_10705.

## Compounds on the reference map, across all species
D-Glucose; D-Glucose 6-phosphate; D-Glucose 1-phosphate; myo-Inositol; Streptomycin; dTDP-4-dehydro-beta-L-rhamnose; 2,4,6/3,5-Pentahydroxycyclohexanone; dTDP-glucose; Streptidine 6-phosphate; Streptomycin 6-phosphate; 1-Amino-1-deoxy-scyllo-inositol; Dihydrostreptomycin 6-phosphate; 1-Amino-1-deoxy-scyllo-inositol 4-phosphate; 1-Guanidino-1-deoxy-scyllo-inositol 4-phosphate; 1D-1-Guanidino-3-amino-1,3-dideoxy-scyllo-inositol; dTDP-L-rhamnose; dTDP-L-dihydrostreptose; 1D-myo-Inositol 3-phosphate; 1-Guanidino-1-deoxy-scyllo-inositol; 1D-1-Guanidino-1-deoxy-3-dehydro-scyllo-inositol; O-(1->4)-alpha-L-Dihydrostreptosyl-streptidine 6-phosphate; NDP-N-methyl-L-glucosamine; N1-Amidinostreptamine 6-phosphate; dTDP-4-oxo-6-deoxy-D-glucose

## Modules complete in this genome
- dTDP-L-Rha biosynthesis, Glc-1P => dTDP-L-Rha (M00793)

## Related pathways
- Polyketide sugar unit biosynthesis
